Pyruvate oxidation in Caminibacter mediatlanticus TB-2

Genome GCF_005843985.1 (Campylobacterota); 4 of 10 orthologous groups present.

- PorA, Pyruvate:ferredoxin oxidoreductase or related 2-oxoacid:ferredoxin oxidoreductase, alpha subunit (COG0674; EC 1.2.7.1): FE773_RS03130 (WP_007475073.1, 406 aa), FE773_RS05190 (WP_007474175.1, 380 aa)
  2 oxidized [2Fe-2S]-[ferredoxin] + pyruvate + CoA = 2 reduced [2Fe-2S]-[ferredoxin] + acetyl-CoA + CO2 + H(+)
- PorB, Pyruvate:ferredoxin oxidoreductase or related 2-oxoacid:ferredoxin oxidoreductase, beta subunit (COG1013; EC 1.2.7.1): FE773_RS03135 (WP_007475074.1, 317 aa), FE773_RS05195 (WP_138323336.1, 276 aa)
  2 oxidized [2Fe-2S]-[ferredoxin] + pyruvate + CoA = 2 reduced [2Fe-2S]-[ferredoxin] + acetyl-CoA + CO2 + H(+)
- PorG, Pyruvate:ferredoxin oxidoreductase or related 2-oxoacid:ferredoxin oxidoreductase, gamma subunit (COG1014; EC 1.2.7.1): FE773_RS03120 (WP_138323070.1, 185 aa), FE773_RS05200 (WP_138323337.1, 185 aa)
  2 oxidized [2Fe-2S]-[ferredoxin] + pyruvate + CoA = 2 reduced [2Fe-2S]-[ferredoxin] + acetyl-CoA + CO2 + H(+)
- PorD, Pyruvate:ferredoxin oxidoreductase or related 2-oxoacid:ferredoxin oxidoreductase, delta subunit (COG1144; EC 1.2.7.1): FE773_RS03125 (WP_138323071.1, 132 aa)
  2 oxidized [2Fe-2S]-[ferredoxin] + pyruvate + CoA = 2 reduced [2Fe-2S]-[ferredoxin] + acetyl-CoA + CO2 + H(+)
Not found in this genome: AcoB (COG0022), AceF (COG0508), AcoA (COG1071), PflD (COG1882), AceE (COG2609), PDC1 (COG3961)
